Glycolysis in Pedobacter hartonius

Class: Carbohydrate degradation. Proteins placed by automatic annotation (unreviewed entries).

Sub-pathway: D-glyceraldehyde 3-phosphate and glycerone phosphate from D-glucose
Step 2 of 4: glucose-6-phosphate isomerase (EC 5.3.1.9). Genes: pgi (SAMN05443550_102308, A0A1H3ZBK9)
  alpha-D-glucose 6-phosphate = beta-D-fructose 6-phosphate [RHEA:11816]
Step 3 of 4: 6-phosphofructokinase (EC 2.7.1.11). Genes: pfkA (SAMN05443550_10767, A0A1H4F8V9), pfkA (SAMN05443550_11337, A0A1H4H4U2)
  beta-D-fructose 6-phosphate + ATP = beta-D-fructose 1,6-bisphosphate + ADP + H(+) [RHEA:16109]
Step 4 of 4: fructose-bisphosphate aldolase (EC 4.1.2.13). Genes: SAMN05443550_101306 (A0A1H3WLG2), SAMN05443550_101446 (A0A1H3WZJ6)
  beta-D-fructose 1,6-bisphosphate = D-glyceraldehyde 3-phosphate + dihydroxyacetone phosphate [RHEA:14729]

Sub-pathway: D-glyceraldehyde 3-phosphate from glycerone phosphate
Step 1 of 1: triose-phosphate isomerase (EC 5.3.1.1). Genes: tpiA (SAMN05443550_101266, A0A1H3WIV2)
  D-glyceraldehyde 3-phosphate = dihydroxyacetone phosphate [RHEA:18585]

Sub-pathway: pyruvate from D-glyceraldehyde 3-phosphate
Step 2 of 5: phosphoglycerate kinase (EC 2.7.2.3). Genes: pgk (SAMN05443550_1136, A0A1H4H306)
  (2R)-3-phosphoglycerate + ATP = (2R)-3-phospho-glyceroyl phosphate + ADP [RHEA:14801]
Step 3 of 5: phosphoglycerate mutase (2,3-diphosphoglycerate-dependent) (EC 5.4.2.11); phosphoglycerate mutase (2,3-diphosphoglycerate-independent) (EC 5.4.2.12). Genes: gpmI (SAMN05443550_101683, A0A1H3XRQ5)
  (2R)-2-phosphoglycerate = (2R)-3-phosphoglycerate [RHEA:15901]
Step 4 of 5: phosphopyruvate hydratase (EC 4.2.1.11). Genes: eno (SAMN05443550_10238, A0A1H3YJE6)
  (2R)-2-phosphoglycerate = phosphoenolpyruvate + H2O [RHEA:10164]
Step 5 of 5: pyruvate kinase (EC 2.7.1.40). Genes: SAMN05443550_107194 (A0A1H4FHY7)
  pyruvate + ATP = phosphoenolpyruvate + ADP + H(+) [RHEA:18157]
